Photosynthesis - Wukongibacter baidiensis DY30321
KEGG pathway wbd00195
Organism: Wukongibacter baidiensis DY30321
Derived from the reference map by orthology, which does not show that the pathway is active here.
Only part of this genome's gene assignments is listed here.
Class: Metabolism > Energy metabolism

Genes
  atpD (R9X47_18960): F-type H+/Na+-transporting ATPase subunit beta [K02112; EC 7.1.2.2, 7.2.2.1]
